Organism: Paraburkholderia sprentiae WSM5005. Proteins placed by automatic annotation (unreviewed entries).

Sub-pathway: 7,8-dihydroneopterin triphosphate from GTP
Step 1 of 1: GTP cyclohydrolase I (EC 3.5.4.16). Genes: folE2 (BJG93_20700, A0A1I9YNG0), folE (BJG93_23320, A0A1I9YQ19)
  GTP + H2O = 7,8-dihydroneopterin 3'-triphosphate + formate + H(+) [RHEA:17473]

Pathway: 7,8-dihydroneopterin triphosphate biosynthesis (cofactor biosynthesis) in Paraburkholderia sprentiae WSM5005.
